Reactions with no subsystem in Roseinatronobacter thiooxidans ALG1
Subsystem of EMBL GEMs Roseinatronobacter thiooxidans ALG1, a genome-scale metabolic model of Roseinatronobacter thiooxidans ALG1. It holds 18 reactions and 10 genes.

1. Arsenate reductase (thioredoxin), EC 1.20.4.4
   Arsenate + Reduced thioredoxin -> Arsenite + H2O + Oxidized thioredoxin  (cytosol)

2. 3 hydroxyacyl CoA dehydratase  3 hydroxydodecanoyl CoA
   (S)-3-Hydroxydodecanoyl-CoA <-> H2O + Trans Dodec 2 enoyl CoA  (cytosol)
   Genes: WP_071468009.1

3. Ferredoxin : nadp reductase
   H+ + Nicotinamide adenine dinucleotide - reduced + 2 Nicotinamide adenine dinucleotide phosphate + Ferredoxin (reduced form 4:2) -> Nicotinamide adenine dinucleotide + 2 Nicotinamide adenine dinucleotide phosphate - reduced + Ferredoxin (oxidized form 4:2)  (cytosol)
   Genes: WP_071470693.1

4. Glutaredoxin reductase, EC 1.8.4.2
   Glutaredoxin (oxidized) + 2 Reduced glutathione -> Glutaredoxin (reduced) + Oxidized glutathione  (cytosol)
   Genes: WP_071469414.1

5. SCYSSL
   2 Reduced glutathione + S-Sulfo-L-cysteine <-> L-Cysteine + Oxidized glutathione + H+ + Sulfite  (cytosol)

6. Biomass reaction
   0.000215957 10-Formyltetrahydrofolate + 0.497466 L-Alanine + 0.000215957 S-Adenosyl-L-methionine + 0.286451 L-Arginine + 0.233442 L-Asparagine + 0.233442 L-Aspartate + 52.4155 ATP + 0.00504062 Calcium + 0.00504062 Chloride + 0.000557809 Coenzyme A + 9.68419e-05 Co2+ + 0.129292 CTP + 0.000686609 Cu2+ + 0.0886878 L-Cysteine + 0.0253397 DATP + 0.0261638 DCTP + 0.0261638 DGTP + 0.0253397 DTTP + 0.000215957 Flavin adenine dinucleotide oxidized + 0.00650293 Fe2+ + 0.00756142 Fe3+ + 0.254849 L-Glutamine + 0.254849 L-Glutamate + 0.59329 Glycine + 0.208303 GTP + 47.0666 H2O + 0.0917461 L-Histidine + 0.281354 L-Isoleucine + 0.189029 Potassium + 0.436303 L-Leucine + 0.332324 L-Lysine + 0.148832 L-Methionine + 0.00840103 Magnesium + 0.000215957 5,10-Methylenetetrahydrofolate + 0.000669178 Mn2+ + 9.68419e-05 Menaquinol 8 + 0.00177318 Nicotinamide adenine dinucleotide + 0.000432883 Nicotinamide adenine dinucleotide phosphate + 0.179414 L-Phenylalanine + 0.214074 L-Proline + 0.000215957 Pyridoxal 5'-phosphate + 0.000215957 Riboflavin + 0.208977 L-Serine + 0.004201 Sulfate + 0.000215957 5,6,7,8-Tetrahydrofolate + 0.000215957 Thiamine diphosphate + 0.245675 L-Threonine + 0.0550478 L-Tryptophan + 0.133541 L-Tyrosine + 0.0968419 Undecaprenyl-diphospho-N-acetylmuramoyl-(N-acetylglucosamine)-L-ala-D-glu-meso-2,6-diaminopimeloyl-D-ala-D-ala + 0.139553 UTP + 0.409798 L-Valine + 0.000330231 Zinc -> 52.2462 ADP + 52.2462 H+ + 52.242 Phosphate + 0.749462 Diphosphate  (cytosol)

7. 3 hydroxyacyl CoA dehydrogenase  acetoacetyl CoA
   Acetoacetyl-CoA + H+ + Nicotinamide adenine dinucleotide - reduced <-> Nicotinamide adenine dinucleotide + S 3 Hydroxybutyryl CoA  (cytosol)
   Genes: WP_071470890.1

8. 3 hydroxyacyl CoA dehydratase  3 hydroxybutanoyl CoA
   S 3 Hydroxybutyryl CoA <-> Crotonoyl-CoA + H2O  (cytosol)
   Genes: WP_071468009.1

9. IMP cyclohydrolase, EC 3.5.4.10
   5-Formamido-1-(5-phospho-D-ribosyl)imidazole-4-carboxamide -> H2O + IMP  (cytosol)
   Genes: WP_071468749.1

10. 3-ketoacyl-CoA thiolase, EC 2.3.1.9
   3-Oxohexanoyl-CoA + Coenzyme A -> Acetyl-CoA + Butanoyl-CoA  (cytosol)
   Genes: WP_071469391.1

11. Hydroxymethylglutaryl CoA synthase (ir), EC 2.3.3.10
   Acetoacetyl-CoA + Acetyl-CoA + H2O -> Coenzyme A + H+ + Hydroxymethylglutaryl CoA  (cytosol)

12. 3-ketoacyl-CoA thiolase, EC 2.3.1.9
   3-Oxodecanoyl-CoA + Coenzyme A -> Acetyl-CoA + Octanoyl-CoA (n-C8:0CoA)  (cytosol)

13. Phosphoglycerate kinase
   3-Phospho-D-glyceroyl phosphate + ADP <-> 3-Phospho-D-glycerate + ATP  (cytosol)
   Genes: WP_071468883.1

14. Succinyldiaminopimelate transaminase, EC 2.6.1.17
   L-Glutamate + N-Succinyl-2-L-amino-6-oxoheptanedioate -> 2-Oxoglutarate + N-Succinyl-LL-2,6-diaminoheptanedioate  (cytosol)
   Genes: WP_071470516.1

15. Xylose isomerase, EC 5.3.1.5
   D-Fructose -> D-Glucose  (cytosol)
   Genes: WP_071468401.1

16. Cystathionine g lyase
   H2O + L Cystathionine -> 2-Oxobutanoate + L-Cysteine + Ammonium  (cytosol)
   Genes: WP_071470160.1

17. Cystathionine b lyase
   H2O + L Cystathionine -> L-Homocysteine + Ammonium + Pyruvate  (cytosol)
   Genes: WP_071470160.1

18. Cystathionine b synthase
   L-Homocysteine + L-Serine -> H2O + L Cystathionine  (cytosol)